AMP biosynthesis via de novo pathway in Streptomyces finlayi

Class: Purine metabolism. Proteins placed by automatic annotation (unreviewed entries).

Sub-pathway: AMP from IMP
Step 1 of 2: adenylosuccinate synthase (EC 6.3.4.4). Genes: purA (F0344_18995, A0A7G7BM70)
  IMP + L-aspartate + GTP = N(6)-(1,2-dicarboxyethyl)-AMP + GDP + phosphate + 2 H(+) [RHEA:15753]
Step 2 of 2: adenylosuccinate lyase (EC 4.3.2.2). Genes: F0344_31985 (A0A7G7BTE5)
  (2S)-2-[5-amino-1-(5-phospho-beta-D-ribosyl)imidazole-4-carboxamido]succinate = 5-amino-1-(5-phospho-beta-D-ribosyl)imidazole-4-carboxamide + fumarate [RHEA:23920]
  N(6)-(1,2-dicarboxyethyl)-AMP = fumarate + AMP [RHEA:16853]
